Cell cycle organisation > mitosis and meiosis > meiotic recombination > meiotic double strand break initiation > accessory protein (PRD2/MEI4)
Hordeum vulgare, MapMan bin assignment (PLAZA 5.0)

Identifier: 13.3.5.2.3
Parent bin: Cell cycle organisation > mitosis and meiosis > meiotic recombination > meiotic double strand break initiation

Genes assigned to this bin (1):
- Horvu_MOREX_7H01G353300
